Lactococcus garvieae Alexii-11_2
================================

Carbohydrate-active enzymes of this genome, by CAZy family (locus or protein name [GenBank protein]).
Taxonomy ID: 1363
Lineage: cellular organisms; Bacteria; Bacillati; Bacillota; Bacilli; Lactobacillales; Streptococcaceae; Lactococcus
Glycoside Hydrolases (GH) in 37 proteins; GlycosylTransferases (GT) in 24 proteins; Carbohydrate Esterases (CE) in 3 proteins; Auxiliary Activitys (AA) in 1 proteins; Carbohydrate-Binding Modules (CBM) in 6 proteins

GH1
  OF801_08760 [UYT10045.1]
  OF801_02590 [UYT10848.1]
  OF801_06110 [UYT09558.1]
  OF801_03205 [UYT10966.1]
  OF801_01650 [UYT10672.1]
  OF801_08755 [UYT10044.1]
  OF801_03560 (AscB) [UYT11035.1]
  OF801_05430 [UYT09423.1]
  OF801_01645 [UYT10671.1]
  OF801_05590 [UYT09454.1]
GH4
  OF801_09250 [UYT10136.1]
GH13
  OF801_07010 (TreC) [UYT09726.1]
  OF801_07410 [UYT09803.1]
  OF801_03340 [UYT11396.1]
GH16
  OF801_09270 (fragment) [UYT10140.1]
  OF801_09265 (fragment) [UYT10139.1]
GH18
  OF801_06105 [UYT09557.1]
GH18+CBM5
  OF801_06595 [UYT09648.1]
GH20
  OF801_07915 (fragment) [UYT09894.1]
GH23
  OF801_08055 [UYT09921.1]
GH24
  OF801_01670 [UYT10675.1]
GH25
  OF801_04290 [UYT11178.1]
  OF801_00835 [UYT10518.1]
GH38
  OF801_06095 [UYT09555.1]
  OF801_05420 [UYT09421.1]
GH43+CBM91
  OF801_04085 [UYT11137.1]
GH65
  OF801_03345 [UYT10993.1]
GH73
  OF801_04300 [UYT11180.1]
  OF801_08745 [UYT10042.1]
  OF801_06300 [UYT09595.1]
GH73+CBM50+CBM50
  OF801_02140 [UYT10763.1]
GH125
  OF801_06100 [UYT09556.1]
GH170
  OF801_03640 [UYT11050.1]
  OF801_05830 [UYT09502.1]
GHnc
  OF801_05760 [UYT09488.1]
GT2
  OF801_05915 [UYT09519.1]
  OF801_03445 [UYT11013.1]
  OF801_00765 [UYT10504.1]
  OF801_00745 [UYT10500.1]
  OF801_00805 [UYT10512.1]
  OF801_09650 [UYT10205.1]
  OF801_00815 [UYT10514.1]
  OF801_08250 [UYT09956.1]
  OF801_00810 [UYT10513.1]
  OF801_08520 [UYT09999.1]
  OF801_07325 [UYT09787.1]
  OF801_00780 [UYT10507.1]
GT4
  OF801_09365 [UYT10151.1]
  OF801_00710 (fragment) [UYT10493.1]
  OF801_00740 [UYT10499.1]
  OF801_00795 [UYT10510.1]
  OF801_09370 [UYT10152.1]
GT28
  OF801_03005 (MurG) [UYT10926.1]
GT51
  OF801_01470 [UYT10636.1]
  OF801_02150 [UYT10765.1]
  OF801_00895 [UYT10528.1]
  OF801_01680 [UYT10677.1]
GT119
  OF801_02290 [UYT10790.1]
  OF801_03900 [UYT11101.1]
CE4
  OF801_07935 [UYT09898.1]
  OF801_10135 [UYT10286.1]
CE9
  OF801_04070 (NagA) [UYT11134.1]
AA10
  OF801_06590 [UYT09647.1]
CBM34+GH13
  OF801_03335 [UYT10992.1]
CBM48+GH13
  OF801_09390 [UYT10156.1]
CBM50
  OF801_07335 [UYT09789.1]